glycolysis IV (plant cytosol)

Organism: Amborella trichopoda
Source: AmborellaCyc enzyme list, placed on PMN pathways by enzyme name (computationally predicted pathway/genome database)

Identifier: PWY-1042
Synonyms: glycolysis 4
Pathway class: Glycolysis
Part of: superpathway of cytosolic glycolysis (plants), pyruvate dehydrogenase and TCA cycle
Linked pathways: β-D-fructofuranose 6-phosphate -> sucrose degradation III (sucrose invertase)
Evidence in the reference record: computational

Summary (from the reference record of this pathway):
General Background Glycolysis, which was first studied as a pathway for the utilization of glucose, is one of the components of central metabolism, the other two being the pentose phosphate pathway and the TCA cycle II (plants and fungi). As such, its functioning is essential under all conditions of growth because it produces six (β-D-glucose 6-phosphate, β-D-fructofuranose 6-phosphate, glycerone phosphate, 3-phospho-D-glycerate, phosphoenolpyruvate, and pyruvate) of the 13 precursor metabolites that are the starting materials for the biosynthesis of building blocks for macromolecules and other needed small molecules. Glycolysis can be found, if at least in part, in all organisms. Glycolysis has evolved as a catabolic anaerobic pathway that fulfills two essential functions: i) it oxidizes hexoses to generate ATP, reductants and pyruvate, and ii) it is an amphibolic pathway (pathway that involves both catabolism and anabolism) because it can reversibly produce hexoses from various low-molecular weight molecules. Because various degradation pathways feed into glycolysis at many different points, glycolysis or portions of it run in the forward or reverse direction, depending on the carbon source being utilized, in order to satisfy the cell's need for precursor metabolites. This switching of direction is possible because all but two of the enzymatic reactions comprising glycolysis are reversible, and the conversions catalyzed by the two exceptions are rendered functionally reversible by other enzymes (fructose-1,6-bisphosphatase I and phosphoenolpyruvate synthetase) that catalyze different irreversible reactions flowing in the opposite direction. About This Pathway In plants, glycolysis is the predominant pathway fueling respiration (see TCA cycle I (prokaryotic)) because, unlike animal mitochondria, plant mitochondria rarely respire fatty acids. In plants, this pathway occurs in two different subcellular locations: the cytosol and plastids, which are the sites of sucrose degradation III (sucrose invertase) and starch degradation I, respectively. Whereas the plastidic glycolysis pathway (see glycolysis I (from glucose 6-phosphate)) is identical to the conventional microbial glycolysis, the cytosolic pathway (i.e. this pathway) is slightly modified. These pathways can interact with one another though the action of highly selective transporters present in the inner plastid envelope. In chloroplasts in the dark, as well as in plastids of non-photosynthetic tissues, the primary function of glycolysis I (from glucose 6-phosphate) is the degradation of starch to generate carbon skeletons, reductants and ATP for anabolic pathways such as that of fatty acid biosynthesis initiation I via pyruvate decarboxylation to acetyl CoA. In the cytosol, the same products are generated from the degradation of sucrose. In the cytosol, there are two alternative reactions to the plastidic pathway: EC 2.7.1.90 and EC 1.2.1.9. The former represents an alternative to EC 2.7.1.11; this reaction utilizes diphosphate rather than ATP to convert β-D-fructofuranose 6-phosphate to β-D-fructofuranose 1,6-bisphosphate. The plant cytosol lacks soluble inorganic alkaline pyrophosphatases (PPiases) and, consequently, contains higher concentrations of diphosphate (up to 0.3 mM ). It has been proposed that the utilization of pyrophosphate rather than that of ATP in glycolysis is favored under nutritional Pi deprivation or oxygen deficiency [PMID 15012287]. The latter reaction, EC 1.2.1.9, provides a bypass between D-glyceraldehyde 3-phosphate and 3-phospho-D-glycerate, which allows for their conversion without phosphorylation by a non-phosphorylating glyceraldehyde 3-P dehydrogenase [PMID 15012287, 16927206]. This reaction produces NADPH but not ATP.

Steps:
1. ATP + β-D-fructofuranose 6-phosphate => H+ + ADP + β-D-fructofuranose 1,6-bisphosphate (EC 2.7.1.11; 6PFRUCTPHOS-RXN)
   enzyme: 6-phosphofructokinase, encoded by V1.0_SCAFFOLD00056.163, V1.0_SCAFFOLD00026.92, V1.0_SCAFFOLD00010.422, V1.0_SCAFFOLD00111.80, V1.0_SCAFFOLD01089.1, V1.0_SCAFFOLD00074.66, V1.0_SCAFFOLD00061.134
2. β-D-fructofuranose 6-phosphate + diphosphate => H+ + phosphate + β-D-fructofuranose 1,6-bisphosphate (EC 2.7.1.90; 2.7.1.90-RXN)
   enzyme: diphosphate:fructose-6-phosphate 1-phosphotransferase, encoded by V1.0_SCAFFOLD00022.114, V1.0_SCAFFOLD00111.132, V1.0_SCAFFOLD00136.32
3. β-D-fructofuranose 1,6-bisphosphate <=> glycerone phosphate + D-glyceraldehyde 3-phosphate (EC 4.1.2.13; F16ALDOLASE-RXN)
   enzyme: fructose-bisphosphate aldolase, encoded by V1.0_SCAFFOLD00040.204, V1.0_SCAFFOLD00001.161, V1.0_SCAFFOLD00017.60, V1.0_SCAFFOLD00026.109, V1.0_SCAFFOLD00331.1, V1.0_SCAFFOLD04017.1, V1.0_SCAFFOLD00011.90, V1.0_SCAFFOLD00091.13, V1.0_SCAFFOLD00061.159
   follows step 1
4. glycerone phosphate <=> D-glyceraldehyde 3-phosphate (EC 5.3.1.1; TRIOSEPISOMERIZATION-RXN)
   enzyme: triose-phosphate isomerase, encoded by V1.0_SCAFFOLD00012.164, V1.0_SCAFFOLD00041.261
5. D-glyceraldehyde 3-phosphate + phosphate + NAD+ <=> H+ + 3-phospho-D-glyceroyl phosphate + NADH (EC 1.2.1.12; GAPOXNPHOSPHN-RXN)
   enzyme: glyceraldehyde-3-phosphate dehydrogenase, encoded by V1.0_SCAFFOLD00016.302, V1.0_SCAFFOLD00177.21, V1.0_SCAFFOLD00177.22, V1.0_SCAFFOLD00177.23, V1.0_SCAFFOLD00177.24, V1.0_SCAFFOLD00032.283, V1.0_SCAFFOLD00044.119, V1.0_SCAFFOLD00779.1, V1.0_SCAFFOLD00039.188
   follows step 3
6. 3-phospho-D-glyceroyl phosphate + ADP <=> 3-phospho-D-glycerate + ATP (EC 2.7.2.3; PHOSGLYPHOS-RXN)
   enzyme: phosphoglycerate kinase, encoded by V1.0_SCAFFOLD00062.192, V1.0_SCAFFOLD00062.199, V1.0_SCAFFOLD00072.87
7. D-glyceraldehyde 3-phosphate + NADP+ + H2O => 2 H+ + 3-phospho-D-glycerate + NADPH (EC 1.2.1.9; 1.2.1.9-RXN)
   enzyme: NADP-dependent glyceraldehyde-3-phosphate dehydrogenase, encoded by V1.0_SCAFFOLD00065.146
   follows step 4
8. 3-phospho-D-glycerate <=> 2-phospho-D-glycerate (EC 5.4.2.12; 3PGAREARR-RXN)
   enzyme: 2,3-bisphosphoglycerate-independent phosphoglycerate mutase, encoded by V1.0_SCAFFOLD00077.211, V1.0_SCAFFOLD00046.82, V1.0_SCAFFOLD00049.112
   follows step 6
9. 2-phospho-D-glycerate <=> phosphoenolpyruvate + H2O (EC 4.2.1.11; 2PGADEHYDRAT-RXN)
   enzyme: enolase, encoded by V1.0_SCAFFOLD00029.271, V1.0_SCAFFOLD00041.34, V1.0_SCAFFOLD00006.264, V1.0_SCAFFOLD02697.1
10. H+ + phosphoenolpyruvate + ADP => pyruvate + ATP (EC 2.7.1.40; PEPDEPHOS-RXN)
   enzyme: pyruvate kinase, encoded by V1.0_SCAFFOLD00040.285, V1.0_SCAFFOLD00171.30, V1.0_SCAFFOLD00001.126, V1.0_SCAFFOLD00149.29, V1.0_SCAFFOLD00053.28, V1.0_SCAFFOLD00053.7, V1.0_SCAFFOLD00024.53, V1.0_SCAFFOLD00119.68, V1.0_SCAFFOLD00071.95, V1.0_SCAFFOLD00033.63, V1.0_SCAFFOLD00002.548

Genes (52): V1.0_SCAFFOLD00056.163, V1.0_SCAFFOLD00026.92, V1.0_SCAFFOLD00010.422, V1.0_SCAFFOLD00111.80, V1.0_SCAFFOLD01089.1, V1.0_SCAFFOLD00074.66, V1.0_SCAFFOLD00061.134, V1.0_SCAFFOLD00022.114, V1.0_SCAFFOLD00111.132, V1.0_SCAFFOLD00136.32, V1.0_SCAFFOLD00040.204, V1.0_SCAFFOLD00001.161, V1.0_SCAFFOLD00017.60, V1.0_SCAFFOLD00026.109, V1.0_SCAFFOLD00331.1, V1.0_SCAFFOLD04017.1, V1.0_SCAFFOLD00011.90, V1.0_SCAFFOLD00091.13, V1.0_SCAFFOLD00061.159, V1.0_SCAFFOLD00012.164, V1.0_SCAFFOLD00041.261, V1.0_SCAFFOLD00016.302, V1.0_SCAFFOLD00177.21, V1.0_SCAFFOLD00177.22, V1.0_SCAFFOLD00177.23, V1.0_SCAFFOLD00177.24, V1.0_SCAFFOLD00032.283, V1.0_SCAFFOLD00044.119, V1.0_SCAFFOLD00779.1, V1.0_SCAFFOLD00039.188, V1.0_SCAFFOLD00062.192, V1.0_SCAFFOLD00062.199, V1.0_SCAFFOLD00072.87, V1.0_SCAFFOLD00065.146, V1.0_SCAFFOLD00077.211, V1.0_SCAFFOLD00046.82, V1.0_SCAFFOLD00049.112, V1.0_SCAFFOLD00029.271, V1.0_SCAFFOLD00041.34, V1.0_SCAFFOLD00006.264, V1.0_SCAFFOLD02697.1, V1.0_SCAFFOLD00040.285, V1.0_SCAFFOLD00171.30, V1.0_SCAFFOLD00001.126, V1.0_SCAFFOLD00149.29, V1.0_SCAFFOLD00053.28, V1.0_SCAFFOLD00053.7, V1.0_SCAFFOLD00024.53, V1.0_SCAFFOLD00119.68, V1.0_SCAFFOLD00071.95, V1.0_SCAFFOLD00033.63, V1.0_SCAFFOLD00002.548
